# Carbapenem biosynthesis - Flagellimonas cixiensis
KEGG pathway fcx00332
Organism: Flagellimonas cixiensis (Prokaryotes > Bacteria > Bacteroidota > Flagellimonas)
Projected from a reference pathway through KEGG orthologs, so not all of it need apply to this organism.
Only part of this genome's gene assignments is listed here.
Class: Metabolism > Biosynthesis of other secondary metabolites

Carbapenems are broad-spectrum beta-lactam antibiotics, which are often considered as the antibiotics of last resort. A naturally occurring carbapenem, thienamycin, was first discovered in Streptomyces cattleya. This diagram shows how a simple carbapenem, carbapenem-3-carboxylate, is synthesized from malonyl-CoA and pyrroline-5-carboxylate. For structurally complex carbapenems, such as thienamycin, olivanic acid, epi-thienamycin and carbapenems of the OA-6129 group, uncertainty remains about the mechanism and timing for the inversion of the C-5 carbapenam bridgehead, the desaturation of the C-2/C-3 bond and the attachment of the C-2 and C-6 side chains.

## Reactions
- L-Glutamate => L-Glutamyl 5-phosphate. ATP + L-Glutamate <=> ADP + L-Glutamyl 5-phosphate (R00239, EC 2.7.2.11). Catalysed by glutamate 5-kinase: proB (ABT310_07985).
